DTTP biosynthesis in Pseudobacteriovorax antillogorgiicola

Class: Pyrimidine metabolism. Proteins placed by automatic annotation (unreviewed entries).

Member: thymidylate synthase (EC 2.1.1.45). Genes: thyA (SAMN06296036_105115, A0A1Y6BHK9)
  dUMP + (6R)-5,10-methylene-5,6,7,8-tetrahydrofolate = 7,8-dihydrofolate + dTMP [RHEA:12104]
